Organism: Eucalyptus grandis
Source: MapMan bin assignment (PLAZA 5.0)

Sensor protein (2):
- LOC104419397 (cyclic nucleotide-gated ion channel 2)
- LOC104423634 (cyclic nucleotide-gated ion channel 2)

Sensor protein (2):
- LOC104440827 (phytochrome E)
- LOC104452358 (phytochrome B)

Transcriptional coactivator (1):
LOC104440757

MapMan bin: External stimuli response > temperature > sensing and signalling
Identifier: 26.4.1
Parent bin: External stimuli response > temperature
Child terms with annotated genes: External stimuli response > temperature > sensing and signalling > temperature sensor protein (CNGC2) (2); External stimuli response > temperature > sensing and signalling > temperature sensor protein (PHY-B) (2); External stimuli response > temperature > sensing and signalling > transcriptional coactivator (HEMERA) (1)
